Cyanoamino acid metabolism - Lacimicrobium alkaliphilum
KEGG pathway lal00460
Organism: Lacimicrobium alkaliphilum (Prokaryotes > Bacteria > other Gammaproteobacteria > Lacimicrobium)
Projected from a reference pathway through KEGG orthologs, so not all of it need apply to this organism.
Class: Metabolism > Metabolism of other amino acids

Reactions
* L-Asparagine => L-Aspartate. L-Asparagine + H2O <=> L-Aspartate + Ammonia (R00485, EC 3.5.1.1). Catalysed by L-asparaginase: ansA (AT746_08135); L-asparaginase / beta-aspartyl-peptidase: AT746_09220.
* 3-Cyano-L-alanine => gamma-Glutamyl-beta-cyanoalanine. 3-Cyano-L-alanine + L-Glutamate <=> gamma-Glutamyl-beta-cyanoalanine + H2O (R03970, EC 2.3.2.2). Catalysed by gamma-glutamyltranspeptidase / glutathione hydrolase: AT746_11625, AT746_03660, AT746_17760.
* 3-Aminopropiononitrile => gamma-Glutamyl-beta-aminopropiononitrile. 3-Aminopropiononitrile + L-Glutamate <=> gamma-Glutamyl-beta-aminopropiononitrile + H2O (R03971, EC 2.3.2.2). Catalysed by gamma-glutamyltranspeptidase / glutathione hydrolase: AT746_11625, AT746_03660, AT746_17760.
* Dhurrin => (S)-4-Hydroxymandelonitrile. Dhurrin + H2O <=> (S)-4-Hydroxymandelonitrile + beta-D-Glucose (R10035, EC 3.2.1.21). Catalysed by beta-glucosidase: AT746_17150, AT746_17530, AT746_17535, AT746_17540; beta-glucosidase: AT746_17140.
* Glycine <=> L-Serine. 5,10-Methylenetetrahydrofolate + Glycine + H2O <=> Tetrahydrofolate + L-Serine (R00945, EC 2.1.2.1). Catalysed by glycine hydroxymethyltransferase: glyA (AT746_13775).
* Prunasin => Mandelonitrile. Prunasin + H2O <=> Mandelonitrile + D-Glucose (R02558, EC 3.2.1.21). Catalysed by beta-glucosidase: AT746_17150, AT746_17530, AT746_17535, AT746_17540; beta-glucosidase: AT746_17140.
* Amygdalin => Prunasin. Prunasin + D-Glucose <=> Amygdalin + H2O (R02985, EC 3.2.1.21). Catalysed by beta-glucosidase: AT746_17150, AT746_17530, AT746_17535, AT746_17540; beta-glucosidase: AT746_17140.
* Lotaustralin => (2R)-2-Hydroxy-2-methylbutanenitrile. Lotaustralin + H2O <=> (2R)-2-Hydroxy-2-methylbutanenitrile + beta-D-Glucose (R10039, EC 3.2.1.21). Catalysed by beta-glucosidase: AT746_17150, AT746_17530, AT746_17535, AT746_17540; beta-glucosidase: AT746_17140.
* Linamarin => Acetone cyanohydrin. Linamarin + H2O <=> Acetone cyanohydrin + beta-D-Glucose (R10040, EC 3.2.1.21). Catalysed by beta-glucosidase: AT746_17150, AT746_17530, AT746_17535, AT746_17540; beta-glucosidase: AT746_17140.
